A KEGG organism pathway
Organism: Oncorhynchus clarkii lewisi (westslope cutthroat trout) (Eukaryotes > Animals > Fishes > other Teleostei)
The steps and any description are KEGG's general ones. This genome's genes are matched to them by orthology.

## Reactions
OPC8-CoA => trans-2-Enoyl-OPC8-CoA. OPC8-CoA + FAD <=> trans-2-Enoyl-OPC8-CoA + FADH2 (R07888, EC 1.3.3.6). Catalysed by acyl-CoA oxidase: acox1 (139370460), acox3 (139378835), 139424660.
3-Oxo-OPC8-CoA => OPC6-CoA. OPC6-CoA + Acetyl-CoA <=> CoA + 3-Oxo-OPC8-CoA (R07891, EC 2.3.1.16). Catalysed by acetyl-CoA acyltransferase 1: acaa1 (139420115).
OPC6-CoA => trans-2-Enoyl-OPC6-CoA. OPC6-CoA + FAD <=> trans-2-Enoyl-OPC6-CoA + FADH2 (R07892, EC 1.3.3.6). Catalysed by acyl-CoA oxidase: acox1, acox3, 139424660.
3-Oxo-OPC6-CoA => OPC4-CoA. OPC4-CoA + Acetyl-CoA <=> CoA + 3-Oxo-OPC6-CoA (R07895, EC 2.3.1.16). Catalysed by acetyl-CoA acyltransferase 1: acaa1.
OPC4-CoA => trans-2-Enoyl-OPC4-CoA. OPC4-CoA + FAD <=> trans-2-Enoyl-OPC4-CoA + FADH2 (R07896, EC 1.3.3.6). Catalysed by acyl-CoA oxidase: acox1, acox3, 139424660.
3-Oxo-OPC4-CoA => (+)-7-Isojasmonic acid CoA. (+)-7-Isojasmonic acid CoA + Acetyl-CoA <=> CoA + 3-Oxo-OPC4-CoA (R07899, EC 2.3.1.16). Catalysed by acetyl-CoA acyltransferase 1: acaa1.
(9Z,12Z,15Z)-Octadecatrienoic acid => Stearidonic acid. (9Z,12Z,15Z)-Octadecatrienoic acid + Reduced acceptor + Oxygen <=> Stearidonic acid + Acceptor + 2 H2O (R07861, EC 1.14.19.-). Catalysed by acyl-CoA 6-desaturase (Delta-6 desaturase): 139406304, fads2 (139406305), 139406306, 139406347.
Phosphatidylcholine => (9Z,12Z,15Z)-Octadecatrienoic acid. Phosphatidylcholine + H2O <=> 1-Acyl-sn-glycero-3-phosphocholine + (9Z,12Z,15Z)-Octadecatrienoic acid (R07859, EC 3.1.1.4). Catalysed by secretory phospholipase A2: pla2g10 (139364724), 139367896, 139369538, 139369622, 139382778, proca1 (139385724), 139389740, pla2g1b (139410820), 139410821, 139412019, pla2g3 (139421892), 139422215, 139424636; phospholipase B1, membrane-associated: 139407858, 139415298, 139415629; cytosolic phospholipase A2: 139375973, 139381998, 139407699, pla2g4ab (139409509), pla2g4f.1 (139417018), 139417479, 139417480; calcium-independent phospholipase A2: 139370184, 139424376; HRAS-like suppressor 3: 139366465, plaat1l (139374375), 139384225, 139388744, 139391213.
Phosphatidylcholine => (9Z,12Z,15Z)-Octadecatrienoic acid. Phosphatidylcholine + H2O <=> 2-Acyl-sn-glycero-3-phosphocholine + (9Z,12Z,15Z)-Octadecatrienoic acid (R07860, EC 3.1.1.32). Catalysed by HRAS-like suppressor 3: 139366465, plaat1l, 139384225, 139388744, 139391213.

The pathway described above: alpha-Linolenic acid metabolism - Oncorhynchus clarkii lewisi (westslope cutthroat trout)
KEGG pathway ocla00592
Class: Metabolism > Lipid metabolism
